Organism: Avibacterium avium. Proteins placed by automatic annotation (unreviewed entries).

Sub-pathway: AMP from ADP
Step 1 of 1: adenylate kinase (EC 2.7.4.3). Genes: adk (NCTC11297_01060, A0A379AQR0)
  AMP + ATP = 2 ADP [RHEA:12973]

Sub-pathway: AMP from adenine
Step 1 of 1: adenine phosphoribosyltransferase (EC 2.4.2.7). Genes: apt (NCTC11297_01093, A0A379AQS9)
  AMP + diphosphate = 5-phospho-alpha-D-ribose 1-diphosphate + adenine [RHEA:16609]

Pathway: AMP biosynthesis via salvage pathway (purine metabolism) in Avibacterium avium.
